YL32 (AGStecher/OMM12-Resource): phenylacetate degradation I (aerobic)
Organism: Enterocloster clostridioformis
43 reactions and 7 genes.

1. Succinyl-CoA:acetyl-CoA C-acyltransferase, EC 2.3.1.9, 2.3.1.16
   CoA + 3-Oxoadipyl-CoA → Acetyl-CoA + Succinyl-CoA  (cytosol)
   Genes: QQQ98115_1
   KEGG R00829; MetaNetX MNXR94967

2. (S)-3-Hydroxybutanoyl-CoA:NAD+ oxidoreductase, EC 1.1.1.35
   NAD + (S)-3-Hydroxybutyryl-CoA ⇌ H+ + NADH + Acetoacetyl-CoA  (cytosol)
   Genes: QQQ98114_1 or QQR01418_1
   KEGG R01975; MetaNetX MNXR100541

3. Phenylacetate:CoA ligase, EC 6.2.1.30, 6.2.1.21
   ATP + CoA + PACT → PPi + 2 H+ + AMP + Phenylacetyl-CoA  (cytosol)
   Genes: QQQ99081_1 or QQQ99084_1 or QQR03203_1
   KEGG R02539; MetaNetX MNXR102315

4. 3-Hydroxypropionyl-CoA hydro-lyase, EC 4.2.1.116
   3-Hydroxypropanoyl-CoA ⇌ H2O + Acrylyl-CoA  (cytosol)
   Genes: QQR01419_1
   KEGG R03045; MetaNetX MNXR100691

5. 3-Hydroxyisopentyl-CoA hydro-lyase, EC 4.2.1.17
   3-Hydroxyisovaleryl-CoA ⇌ H2O + H+ + Dimethylacryloyl-CoA  (cytosol)
   Genes: QQR01419_1
   KEGG R04137; MetaNetX MNXR97882

6. (S)-3-Hydroxydodecanoyl-CoA hydro-lyase, EC 4.2.1.74
   (S)-3-Hydroxydodecanoyl-CoA ⇌ H2O + (2E)-Dodecenoyl-CoA  (cytosol)
   Genes: QQR01419_1
   KEGG R04170; MetaNetX MNXR97890

7. (2S,3S)-3-Hydroxy-2-methylbutanoyl-CoA hydro-liase, EC 4.2.1.17
   2-methyl-3-hydroxy-butyryl-CoA ⇌ H2O + Tiglyl-CoA  (cytosol)
   Genes: QQR01419_1
   KEGG R04204; MetaNetX MNXR97894

8. Enoyl-CoA-hydratase-1, EC 4.2.1.17
   H2O + H+ + Tiglyl-CoA ⇌ 3-Hydroxy-2-methyl-butyryl-CoA  (cytosol)
   Genes: QQR01419_1

9. (S)-3-Hydroxyisobutyryl-CoA hydro-lyase, EC 4.2.1.17
   H2O + Methacrylyl-CoA ⇌ (S)-3-Hydroxyisobutyryl-CoA  (cytosol)
   Genes: QQR01419_1
   MetaNetX MNXR97885

10. (S)-3-Hydroxyhexadecanoyl-CoA:NAD+ oxidoreductase, EC 1.1.1.35
   NAD + (S)-3-Hydroxyhexadecanoyl-CoA ⇌ H+ + NADH + 3-Oxopalmitoyl-CoA  (cytosol)
   Genes: QQQ98114_1 or QQR01418_1
   KEGG R04737; MetaNetX MNXR100548

11. (S)-3-Hydroxyhexadecanoyl-CoA hydro-lyase, EC 4.2.1.74
   (S)-3-Hydroxyhexadecanoyl-CoA ⇌ H2O + (2E)-Hexadecenoyl-CoA  (cytosol)
   Genes: QQR01419_1
   KEGG R04738; MetaNetX MNXR97892

12. (S)-3-Hydroxydodecanoyl-CoA:NAD+ oxidoreductase, EC 1.1.1.35
   NAD + (S)-3-Hydroxydodecanoyl-CoA ⇌ H+ + NADH + 3-Oxododecanoyl-CoA  (cytosol)
   Genes: QQQ98114_1 or QQR01418_1
   KEGG R04741; MetaNetX MNXR100546

13. (S)-Hydroxydecanoyl-CoA:NAD+ oxidoreductase, EC 1.1.1.35
   NAD + (S)-Hydroxydecanoyl-CoA ⇌ H+ + NADH + 3-Oxodecanoyl-CoA  (cytosol)
   Genes: QQQ98114_1 or QQR01418_1
   KEGG R04743; MetaNetX MNXR100545

14. (S)-Hydroxydecanoyl-CoA hydro-lyase, EC 4.2.1.74
   (S)-Hydroxydecanoyl-CoA ⇌ H2O + (2E)-Decenoyl-CoA  (cytosol)
   Genes: QQR01419_1
   KEGG R04744; MetaNetX MNXR97889

15. (S)-Hydroxyoctanoyl-CoA:NAD+ oxidoreductase, EC 1.1.1.35
   NAD + (S)-Hydroxyoctanoyl-CoA ⇌ H+ + NADH + 3-Oxooctanoyl-CoA  (cytosol)
   Genes: QQQ98114_1 or QQR01418_1
   KEGG R04745; MetaNetX MNXR100544

16. (S)-Hydroxyoctanoyl-CoA hydro-lyase, EC 4.2.1.74
   (S)-Hydroxyoctanoyl-CoA ⇌ H2O + (2E)-Octenoyl-CoA  (cytosol)
   Genes: QQR01419_1
   KEGG R04746; MetaNetX MNXR97888

17. (S)-Hydroxyhexanoyl-CoA:NAD+ oxidoreductase, EC 1.1.1.35
   NAD + (S)-Hydroxyhexanoyl-CoA ⇌ H+ + NADH + 3-Oxohexanoyl-CoA  (cytosol)
   Genes: QQQ98114_1 or QQR01418_1
   KEGG R04748; MetaNetX MNXR100543

18. (S)-Hydroxyhexanoyl-CoA hydro-lyase, EC 4.2.1.74
   (S)-Hydroxyhexanoyl-CoA ⇌ H2O + (2E)-Hexenoyl-CoA  (cytosol)
   Genes: QQR01419_1
   KEGG R04749; MetaNetX MNXR97886

19. 3alpha,7alpha,24-trihydroxy-5beta-cholestanoyl-CoA:NAD+ oxidoreductase, EC 1.1.1.35
   NAD + 3alpha,7alpha,24-Trihydroxy-5beta-cholestanoyl-CoA ⇌ H+ + NADH + 3alpha,7alpha-Dihydroxy-5beta-24-oxocholestanoyl-CoA  (cytosol)
   Genes: QQQ98114_1 or QQR01418_1
   KEGG R04810; MetaNetX MNXR109134

20. 3alpha,7alpha,12alpha,24-tetrahydroxy-5beta-cholestanoyl-CoA:NAD+ oxidoreductase, EC 1.1.1.35
   NAD + 3alpha,7alpha,12alpha,24-Tetrahydroxy-5beta-cholestanoyl-CoA ⇌ H+ + NADH + 3alpha,7alpha,12alpha-Trihydroxy-5beta-24-oxocholestanoyl-CoA  (cytosol)
   Genes: QQQ98114_1 or QQR01418_1
   KEGG R04812; MetaNetX MNXR109136

21. 3alpha,7alpha,12alpha,24-tetrahydroxy-5beta-cholestanoyl-CoA:NAD+ oxidoreductase, EC 1.1.1.35
   NAD + (24R,25R)-3alpha,7alpha,12alpha,24-Tetrahydroxy-5beta-cholestan-26- oyl-CoA ⇌ H+ + NADH + 3alpha,7alpha,12alpha-Trihydroxy-5beta-24-oxocholestanoyl-CoA  (cytosol)
   Genes: QQQ98114_1 or QQR01418_1

22. (3S)-3-Hydroxyacyl-CoA:NAD+ oxidoreductase, EC 1.1.1.35
   NAD + (Hydroxymethylphenyl)succinyl-CoA ⇌ H+ + NADH + Benzoylsuccinyl-CoA  (cytosol)
   Genes: QQQ98114_1 or QQR01418_1
   KEGG R05575; MetaNetX MNXR109693

23. cis-2-Methyl-5-isopropylhexa-2,5-dienoyl-CoA hydro-lyase, EC 4.2.1.17
   H2O + cis-2-Methyl-5-isopropylhexa-2,5-dienoyl-CoA ⇌ 3-Hydroxy-2,6-dimethyl-5-methylene-heptanoyl-CoA  (cytosol)
   Genes: QQR01419_1
   KEGG R06411; MetaNetX MNXR110228

24. trans-2-Methyl-5-isopropylhexa-2,5-dienoyl-CoA hydro-lyase, EC 4.2.1.17
   H2O + trans-2-Methyl-5-isopropylhexa-2,5-dienoyl-CoA ⇌ 3-Hydroxy-2,6-dimethyl-5-methylene-heptanoyl-CoA  (cytosol)
   Genes: QQR01419_1
   KEGG R06412; MetaNetX MNXR110229

25. (S)-3-hydroxyacyl-CoA:NAD+ oxidoreductase, EC 1.1.1.35
   H+ + NADH + 3-Oxoadipyl-CoA → NAD + (3S)-3-Hydroxyadipyl-CoA  (cytosol)
   Genes: QQQ98114_1 or QQR01418_1
   KEGG R06941; MetaNetX MNXR100555

26. (3S)-3-hydroxyacyl-CoA hydro-lyase, EC 4.2.1.17
   H2O + 5-Carboxy-2-pentenoyl-CoA ⇌ H+ + (3S)-3-Hydroxyadipyl-CoA  (cytosol)
   Genes: QQR01419_1
   MetaNetX MNXR110666

27. (3S)-3-Hydroxyacyl-CoA:NAD+ oxidoreductase, EC 1.1.1.35
   NAD + (S)-3-Hydroxyacyl-CoA ⇌ H+ + NADH + 3-Oxoacyl-CoA  (cytosol)
   Genes: QQQ98114_1 or QQR01418_1
   KEGG R01778; MetaNetX MNXR100551

28. (3S)-3-Hydroxyacyl-CoA hydro-lyase, EC 4.2.1.74
   (S)-3-Hydroxyacyl-CoA ⇌ H2O + trans-2-Enoyl-CoA  (cytosol)
   Genes: QQR01419_1
   KEGG R02685; MetaNetX MNXR107667

29. (3R)-3-Hydroxyacyl-CoA hydro-lyase, EC 4.2.1.17
   (R)-3-Hydroxyacyl-CoA ⇌ H2O + cis-2,3-Dehydroacyl-CoA  (cytosol)
   Genes: QQR01419_1
   KEGG R03224; MetaNetX MNXR108030

30. (S)-3-Hydroxytetradecanoyl-CoA:NAD+ oxidoreductase, EC 1.1.1.35
   H+ + NADH + 3-Oxotetradecanoyl-CoA → NAD + (S)-3-Hydroxytetradecanoyl-CoA  (cytosol)
   Genes: QQQ98114_1 or QQR01418_1
   KEGG R04739; MetaNetX MNXR100547

31. (S)-3-Hydroxytetradecanoyl-CoA hydro-lyase, EC 4.2.1.74
   (S)-3-Hydroxytetradecanoyl-CoA ⇌ H2O + (2E)-Tetradecenoyl-CoA  (cytosol)
   Genes: QQR01419_1
   KEGG R04740; MetaNetX MNXR97891

32. rxn07679, EC 4.2.1.74
   3-Hydroxy-OPC8-CoA ⇌ H2O + trans-2-Enoyl-OPC8-CoA  (cytosol)
   Genes: QQR01419_1
   KEGG R07889; MetaNetX MNXR111472

33. rxn07680, EC 1.1.1.35
   NAD + 3-Hydroxy-OPC8-CoA ⇌ H+ + NADH + 3-Oxo-OPC8-CoA  (cytosol)
   Genes: QQQ98114_1 or QQR01418_1
   KEGG R07890; MetaNetX MNXR111473

34. rxn07683, EC 4.2.1.74
   3-Hydroxy-OPC6-CoA ⇌ H2O + trans-2-Enoyl-OPC6-CoA  (cytosol)
   Genes: QQR01419_1
   KEGG R07893; MetaNetX MNXR111476

35. rxn07684, EC 1.1.1.35
   NAD + 3-Hydroxy-OPC6-CoA ⇌ H+ + NADH + 3-Oxo-OPC6-CoA  (cytosol)
   Genes: QQQ98114_1 or QQR01418_1
   KEGG R07894; MetaNetX MNXR111477

36. rxn07687, EC 4.2.1.74
   3-Hydroxy-OPC4-CoA ⇌ H2O + trans-2-Enoyl-OPC4-CoA  (cytosol)
   Genes: QQR01419_1
   KEGG R07897; MetaNetX MNXR111480

37. rxn07688, EC 1.1.1.35
   NAD + 3-Hydroxy-OPC4-CoA ⇌ H+ + NADH + 3-Oxo-OPC4-CoA  (cytosol)
   Genes: QQQ98114_1 or QQR01418_1
   KEGG R07898; MetaNetX MNXR111481

38. 3-hydroxy-5-methylhex-4-enoyl-CoA hydro-lyase, EC 4.2.1.17
   H2O + (2E)-5-Methylhexa-2,4-dienoyl-CoA ⇌ 3-Hydroxy-5-methylhex-4-enoyl-CoA  (cytosol)
   Genes: QQR01419_1
   KEGG R08093; MetaNetX MNXR111672

39. 3-hydroxy-5-methylhex-4-enoyl-CoA:NAD+ oxidoreductase, EC 1.1.1.35
   NAD + 3-Hydroxy-5-methylhex-4-enoyl-CoA ⇌ H+ + NADH + 5-Methyl-3-oxo-4-hexenoyl-CoA  (cytosol)
   Genes: QQQ98114_1 or QQR01418_1
   KEGG R08094; MetaNetX MNXR111673

40. 3-hydroxyacyl-CoA dehydratase (3-hydroxyoctadecanoyl-CoA), EC 4.2.1.17
   (S)-3-Hydroxyoctadecanoyl-CoA ⇌ H2O + (2E)-Octadecenoyl-CoA  (cytosol)
   Genes: QQR01419_1

41. 3-hydroxyacyl-CoA dehydrogenase (3-oxooctadecanoyl-CoA), EC 1.1.1.35
   NAD + (S)-3-Hydroxyoctadecanoyl-CoA → H+ + NADH + 3-Oxostearoyl-CoA  (cytosol)
   Genes: QQQ98114_1 or QQR01418_1

42. Enoyl-CoA hydratase, EC 4.2.1.17
   H2O + H+ + Methacrylyl-CoA ⇌ 3-Hydroxyisobutyryl-CoA  (cytosol)
   Genes: QQR01419_1

43. 3-Hydroxy-2-methylpropanoate:NAD+ oxidoreductase, EC 1.1.1.35
   NAD + (2R)-3-hydroxy-2-methylpropanoate ⇌ H+ + NADH + (2S)-2-methyl-3-oxopropanoate  (cytosol)
   Genes: QQQ98114_1 or QQR01418_1

Genes: QQQ98115_1, QQQ98114_1, QQR01418_1, QQQ99081_1, QQQ99084_1, QQR03203_1, QQR01419_1